One subsystem of 7998 (GEMsforTrophicLevels), a genome-scale metabolic model of Ictalurus punctatus: 8 reactions and 12 genes.

1. HMR_3027
   L-carnitine [cytosol] + malonyl-carnitin [peroxisome] <-> L-carnitine [peroxisome] + malonyl-carnitin [cytosol]
   Evidence: PMID 14598172, 18406340, 6361812, 8132483, 1735445, 1988962, 2351134, 2355017, 7892212

2. HMR_3028, EC 2.3.1.21
   CoA + malonyl-carnitin <-> L-carnitine + malonyl-CoA  (peroxisome)
   Genes: ENSIPUG00000000309 or ENSIPUG00000005228 or ENSIPUG00000006241 or ENSIPUG00000006320 or ENSIPUG00000007600 or ENSIPUG00000022263
   Evidence: PMID 1735445, 1988962, 2355017, 6361812, 7892212

3. HMR_3029
   L-carnitine [cytosol] + O-acetylcarnitine [peroxisome] <-> L-carnitine [peroxisome] + O-acetylcarnitine [cytosol]
   Genes: ENSIPUG00000007250 or ENSIPUG00000009268
   Evidence: PMID 14598172, 1735445, 18406340, 1988962, 2351134, 2355017, 6361812, 7892212, 8132483

4. HMR_3030, EC 2.3.1.7
   CoA + O-acetylcarnitine <-> acetyl-CoA + L-carnitine  (peroxisome)
   Genes: ENSIPUG00000007250 or ENSIPUG00000009268
   Evidence: PMID 2351134, 12562770, 14598172, 6361812, 8132483

5. HMR_3033
   L-carnitine [cytosol] + L-octanoylcarnitine [peroxisome] <-> L-carnitine [peroxisome] + L-octanoylcarnitine [cytosol]
   Genes: ENSIPUG00000014684 or ENSIPUG00000018345 or ENSIPUG00000022736
   Evidence: PMID 14598172, 18406340, 6361812, 8132483, 1735445, 1988962, 2351134, 2355017, 7892212

6. HMR_3034, EC 2.3.1.137
   CoA + L-octanoylcarnitine <-> L-carnitine + octanoyl-CoA  (peroxisome)
   Genes: ENSIPUG00000022846
   Evidence: PMID 1735445, 1988962, 2355017, 6361812, 7892212

7. HMR_3035
   L-carnitine [cytosol] + O-propanoylcarnitine [peroxisome] <-> L-carnitine [peroxisome] + O-propanoylcarnitine [cytosol]
   Genes: ENSIPUG00000014684 or ENSIPUG00000018345 or ENSIPUG00000022736

8. HMR_3037, EC 2.3.1.137
   CoA + O-propanoylcarnitine <-> L-carnitine + propanoyl-CoA  (peroxisome)
   Genes: ENSIPUG00000007250 or ENSIPUG00000009268
   Evidence: PMID 2351134, 12562770

Subsystem: Carnitine shuttle (peroxisomal)